Organism: Ralstonia pseudosolanacearum GMI1000. Proteins placed by automatic annotation (unreviewed entries).

Sub-pathway: FMN from riboflavin (ATP route)
Step 1 of 1: riboflavin kinase (EC 2.7.1.26); FAD synthase (EC 2.7.7.2). Genes: ribF (RSc2457, Q8XWL7)
  riboflavin + ATP = FMN + ADP + H(+) [RHEA:14357]
  FMN + ATP + H(+) = FAD + diphosphate [RHEA:17237]

Pathway: FMN biosynthesis (cofactor biosynthesis) in Ralstonia pseudosolanacearum GMI1000.
